Organism: Zoysia japonica ssp. nagirizaki
Source: MapMan bin assignment (PLAZA 5.0)

Genes assigned to this bin (3):
- Zjn_sc00003.1.g10080.1.sm.mkhc
- Zjn_sc00087.1.g01430.1.sm.mkhc
- Zjn_sc00002.1.g12270.1.sm.mkhc

MapMan bin: Phytohormone action > auxin > perception and signal transduction > substrate adaptor of SCF ubiquitin ligase (TIR1/AFB)
Identifier: 11.2.2.1
Parent bin: Phytohormone action > auxin > perception and signal transduction
